GDP-L-fucose biosynthesis via de novo pathway in Clavibacter lycopersici

Class: Nucleotide-sugar biosynthesis. Proteins placed by automatic annotation (unreviewed entries).

Sub-pathway: GDP-L-fucose from GDP-alpha-D-mannose
Step 2 of 2: GDP-L-fucose synthase (EC 1.1.1.271). Genes: fcl (DZG00_01495, A0A399TAI5)
  GDP-beta-L-fucose + NADP(+) = GDP-4-dehydro-alpha-D-rhamnose + NADPH + H(+) [RHEA:18885]
